Pentose phosphate pathway in Rugamonas apoptosis

Class: Carbohydrate degradation. Proteins placed by automatic annotation (unreviewed entries).

Sub-pathway: D-ribose 5-phosphate from D-ribulose 5-phosphate (non-oxidative stage)
Step 1 of 1: ribose-5-phosphate isomerase (EC 5.3.1.6). Genes: rpiA (H3H39_04805, A0A7W2IJ41)
  aldehydo-D-ribose 5-phosphate = D-ribulose 5-phosphate [RHEA:14657]

Sub-pathway: D-glyceraldehyde 3-phosphate and beta-D-fructose 6-phosphate from D-ribose 5-phosphate and D-xylulose 5-phosphate (non-oxidative stage)
Step 2 of 3: transaldolase (EC 2.2.1.2). Genes: tal (H3H39_04865, A0A7W2F777)
  D-sedoheptulose 7-phosphate + D-glyceraldehyde 3-phosphate = D-erythrose 4-phosphate + beta-D-fructose 6-phosphate [RHEA:17053]

Sub-pathway: D-ribulose 5-phosphate from D-glucose 6-phosphate (oxidative stage)
Step 1 of 3: glucose-6-phosphate dehydrogenase (NADP(+)) (EC 1.1.1.49); glucose-6-phosphate dehydrogenase [NAD(P)(+)] (EC 1.1.1.363). Genes: zwf (H3H39_04845, A0A7W2F771)
  D-glucose 6-phosphate + NADP(+) = 6-phospho-D-glucono-1,5-lactone + NADPH + H(+) [RHEA:15841]
